TCA cycle in Desulfococcus multivorans DSM 2059
Subsystem of EMBL GEMs Desulfococcus multivorans DSM 2059, a genome-scale metabolic model of Desulfococcus multivorans DSM 2059. It holds 3 reactions and 3 genes.
The model file names no subsystems; reactions are grouped by the subsystem or pathway that their identifiers have in BiGG, VMH, KEGG or MetaCyc, so a group may be only a fragment of its pathway.

reaction | equation | compartment | EC | gene rule | PMID
PC: Pyruvate carboxylase | ATP + Bicarbonate + Pyruvate → ADP + H+ + Oxaloacetate + Phosphate | cytosol | 6.4.1.1 | WP_020875806.1 or WP_020877307.1 | -
PDHcr: Pyruvate dehydrogenase (dihydrolipoamide dehydrogenase) reversible | NAD+ + Dihydrolipoamide → H+ + NADH + Lipoamide | cytosol | 1.8.1.4 | WP_020876685.1 | -
AKGDa: Oxoglutarate dehydrogenase (lipoamide) | 2-Oxoglutarate + H+ + Lipoamide ⇌ CO2 + S Succinyldihydrolipoamide | cytosol | 1.2.4.2 | - | -